Pathway: Aminobenzoate degradation - Desulfovibrio falkowii
KEGG pathway dfk00627
Organism: Desulfovibrio falkowii (Prokaryotes > Bacteria > Thermodesulfobacteriota > Desulfovibrio)
Derived from the reference map by orthology, which does not show that the pathway is active here.
Only part of this genome's gene assignments is listed here.
Class: Metabolism > Xenobiotics biodegradation and metabolism

Reactions
* 4-Hydroxyphenylglyoxylate => 4-Hydroxybenzaldehyde. 4-Hydroxyphenylglyoxylate <=> 4-Hydroxybenzaldehyde + CO2 (R02672, EC 4.1.1.7). Catalysed by benzoylformate decarboxylase: mdlC (ACF3NB_01640).
* alpha-Oxo-benzeneacetic acid => Benzaldehyde. alpha-Oxo-benzeneacetic acid <=> Benzaldehyde + CO2 (R01764, EC 4.1.1.7). Catalysed by benzoylformate decarboxylase: mdlC.
